Protein modification > protein folding and quality control > protein folding catalyst activities > Cyclophilin protein folding catalyst
Ostreococcus lucimarinus, MapMan bin assignment (Mercator4 X4, Ensembl Plants 39)

Identifier: 18.13.5.1
Parent bin: Protein modification > protein folding and quality control > protein folding catalyst activities

Genes assigned to this bin (21):
CYN18-1 CYN19-2 CYN19-4 CYN20-3 CYN21 CYN22 CYN71 OSTLU_14434 OSTLU_14660 OSTLU_31361 OSTLU_3507 OSTLU_38395 OSTLU_41188 OSTLU_42852 OSTLU_7102 OSTLU_7470 OSTLU_7826 OSTLU_8393 OSTLU_8483 OSTLU_8538 OSTLU_8845
